Aminoacyl-tRNA biosynthesis - Syntrophomonas wolfei
KEGG pathway swo00970
Organism: Syntrophomonas wolfei (Prokaryotes > Bacteria > Clostridia > Syntrophomonas)
The steps and any description are KEGG's general ones. This genome's genes are matched to them by orthology.
Class: Genetic Information Processing > Translation

[Reactions]
L-Tyrosine => L-Tyrosyl-tRNA(Tyr). ATP + L-Tyrosine + tRNA(Tyr) <=> AMP + Diphosphate + L-Tyrosyl-tRNA(Tyr) (R02918, EC 6.1.1.1). Catalysed by tyrosyl-tRNA synthetase: Swol_1110.
L-Alanine => L-Alanyl-tRNA. ATP + L-Alanine + tRNA(Ala) <=> AMP + Diphosphate + L-Alanyl-tRNA (R03038, EC 6.1.1.7). Catalysed by alanyl-tRNA synthetase: Swol_0468.
L-Arginine => L-Arginyl-tRNA(Arg). ATP + L-Arginine + tRNA(Arg) <=> AMP + Diphosphate + L-Arginyl-tRNA(Arg) (R03646, EC 6.1.1.19). Catalysed by arginyl-tRNA synthetase: Swol_2421.
L-Asparaginyl-tRNA(Asn) => L-Aspartyl-tRNA(Asn). L-Asparaginyl-tRNA(Asn) + L-Glutamate + Orthophosphate + ADP <=> L-Aspartyl-tRNA(Asn) + L-Glutamine + ATP + H2O (R04212, EC 6.3.5.6). Catalysed by aspartyl-tRNA(Asn)/glutamyl-tRNA(Gln) amidotransferase subunit A: Swol_0373; aspartyl-tRNA(Asn)/glutamyl-tRNA(Gln) amidotransferase subunit B: Swol_0374; aspartyl-tRNA(Asn)/glutamyl-tRNA(Gln) amidotransferase subunit C: Swol_0372.
L-Glutamate => L-Glutamyl-tRNA(Gln). ATP + L-Glutamate + tRNA(Gln) <=> AMP + Diphosphate + L-Glutamyl-tRNA(Gln) (R03651, EC 6.1.1.24). Catalysed by nondiscriminating glutamyl-tRNA synthetase: Swol_2357.
L-Glutamine => Glutaminyl-tRNA. ATP + L-Glutamine + tRNA(Gln) <=> AMP + Diphosphate + Glutaminyl-tRNA (R03652, EC 6.1.1.18). Catalysed by glutaminyl-tRNA synthetase: Swol_2459.
Glutaminyl-tRNA => L-Glutamyl-tRNA(Gln). Glutaminyl-tRNA + L-Glutamate + Orthophosphate + ADP <=> L-Glutamyl-tRNA(Gln) + L-Glutamine + ATP + H2O (R03905, EC 6.3.5.7). Catalysed by aspartyl-tRNA(Asn)/glutamyl-tRNA(Gln) amidotransferase subunit A: Swol_0373; aspartyl-tRNA(Asn)/glutamyl-tRNA(Gln) amidotransferase subunit B: Swol_0374; aspartyl-tRNA(Asn)/glutamyl-tRNA(Gln) amidotransferase subunit C: Swol_0372.
Glycine => Glycyl-tRNA(Gly). ATP + Glycine + tRNA(Gly) <=> AMP + Diphosphate + Glycyl-tRNA(Gly) (R03654, EC 6.1.1.14). Catalysed by glycyl-tRNA synthetase alpha chain: Swol_1516; glycyl-tRNA synthetase beta chain: Swol_1515.
L-Histidine => L-Histidyl-tRNA(His). ATP + L-Histidine + tRNA(His) <=> AMP + Diphosphate + L-Histidyl-tRNA(His) (R03655, EC 6.1.1.21). Catalysed by histidyl-tRNA synthetase: Swol_0811.
L-Isoleucine => L-Isoleucyl-tRNA(Ile). ATP + L-Isoleucine + tRNA(Ile) <=> AMP + Diphosphate + L-Isoleucyl-tRNA(Ile) (R03656, EC 6.1.1.5). Catalysed by isoleucyl-tRNA synthetase: Swol_0962.
L-Leucine => L-Leucyl-tRNA. ATP + L-Leucine + tRNA(Leu) <=> AMP + Diphosphate + L-Leucyl-tRNA (R03657, EC 6.1.1.4). Catalysed by leucyl-tRNA synthetase: Swol_1599.
L-Lysine => L-Lysyl-tRNA. ATP + L-Lysine + tRNA(Lys) <=> AMP + Diphosphate + L-Lysyl-tRNA (R03658, EC 6.1.1.6). Catalysed by lysyl-tRNA synthetase, class II: Swol_0116.
L-Methionine => L-Methionyl-tRNA. ATP + L-Methionine + tRNA(Met) <=> AMP + Diphosphate + L-Methionyl-tRNA (R03659, EC 6.1.1.10). Catalysed by methionyl-tRNA synthetase: Swol_0049.
L-Methionyl-tRNA + 10-Formyltetrahydrofolate <=> Tetrahydrofolate + N-Formylmethionyl-tRNA (R03940, EC 2.1.2.9). Catalysed by methionyl-tRNA formyltransferase: Swol_1231.
L-Phenylalanine => L-Phenylalanyl-tRNA(Phe). ATP + L-Phenylalanine + tRNA(Phe) <=> AMP + Diphosphate + L-Phenylalanyl-tRNA(Phe) (R03660, EC 6.1.1.20). Catalysed by phenylalanyl-tRNA synthetase alpha chain: Swol_1094; phenylalanyl-tRNA synthetase beta chain: Swol_1095.
L-Proline => L-Prolyl-tRNA(Pro). ATP + L-Proline + tRNA(Pro) <=> AMP + Diphosphate + L-Prolyl-tRNA(Pro) (R03661, EC 6.1.1.15). Catalysed by prolyl-tRNA synthetase: Swol_0892.
L-Serine => L-Seryl-tRNA(Ser). ATP + L-Serine + tRNA(Ser) <=> AMP + Diphosphate + L-Seryl-tRNA(Ser) (R03662, EC 6.1.1.11). Catalysed by seryl-tRNA synthetase: Swol_0010.
L-Threonine => L-Threonyl-tRNA(Thr). ATP + L-Threonine + tRNA(Thr) <=> AMP + Diphosphate + L-Threonyl-tRNA(Thr) (R03663, EC 6.1.1.3). Catalysed by threonyl-tRNA synthetase: Swol_1089.
L-Tryptophan => L-Tryptophanyl-tRNA(Trp). ATP + L-Tryptophan + tRNA(Trp) <=> AMP + Diphosphate + L-Tryptophanyl-tRNA(Trp) (R03664, EC 6.1.1.2). Catalysed by tryptophanyl-tRNA synthetase: Swol_0672.
L-Valine => L-Valyl-tRNA(Val). ATP + L-Valine + tRNA(Val) <=> AMP + Diphosphate + L-Valyl-tRNA(Val) (R03665, EC 6.1.1.9). Catalysed by valyl-tRNA synthetase: Swol_1649.
L-Aspartate => L-Aspartyl-tRNA(Asp). tRNA(Asp) + L-Aspartate + ATP <=> L-Aspartyl-tRNA(Asp) + Diphosphate + AMP (R05577, EC 6.1.1.12). Catalysed by aspartyl-tRNA synthetase: Swol_0812.
L-Glutamate => L-Glutamyl-tRNA(Glu). tRNA(Glu) + L-Glutamate + ATP <=> L-Glutamyl-tRNA(Glu) + Diphosphate + AMP (R05578, EC 6.1.1.17, 6.1.1.24). Catalysed by glutamyl-tRNA synthetase: Swol_0930; nondiscriminating glutamyl-tRNA synthetase: Swol_2357.
L-Serine => L-Seryl-tRNA(Sec). ATP + L-Serine + tRNA(Sec) <=> AMP + Diphosphate + L-Seryl-tRNA(Sec) (R08218, EC 6.1.1.11). Catalysed by seryl-tRNA synthetase: Swol_0010.
L-Seryl-tRNA(Sec) => L-Selenocysteinyl-tRNA(Sec). L-Seryl-tRNA(Sec) + Selenophosphoric acid <=> L-Selenocysteinyl-tRNA(Sec) + Orthophosphate (R08219, EC 2.9.1.1). Catalysed by L-seryl-tRNA(Ser) seleniumtransferase: Swol_2561.

[Other genes on the map]
Swol_R0010: tRNA-Ala [K14218]
Swol_R0047: tRNA-Ala [K14218]
Swol_R0055: tRNA-Ala [K14218]
Swol_R0003: tRNA-Arg [K14219]
Swol_R0004: tRNA-Arg [K14219]
Swol_R0032: tRNA-Arg [K14219]
Swol_R0052: tRNA-Arg [K14219]
Swol_R0046: tRNA-Asn [K14220]
Swol_R0040: tRNA-Asp [K14221]
Swol_R0037: tRNA-Cys [K14222]
Swol_R0031: tRNA-Gln [K14223]
Swol_R0050: tRNA-Gln [K14223]
Swol_R0030: tRNA-Glu [K14224]
Swol_R0044: tRNA-Glu [K14224]
Swol_R0038: tRNA-Gly [K14225]
Swol_R0053: tRNA-Gly [K14225]
Swol_R0065: tRNA-Gly [K14225]
Swol_R0051: tRNA-His [K14226]
Swol_R0009: tRNA-Ile [K14227]
Swol_R0035: tRNA-Leu [K14228]
Swol_R0036: tRNA-Leu [K14228]
Swol_R0054: tRNA-Leu [K14228]
Swol_R0056: tRNA-Leu [K14228]
Swol_R0057: tRNA-Leu [K14228]
Swol_R0034: tRNA-Lys [K14229]
Swol_R0049: tRNA-Lys [K14229]
Swol_R0045: tRNA-Met [K14230]
Swol_R0060: tRNA-Met [K14230]
Swol_R0062: tRNA-Met [K14230]
Swol_R0039: tRNA-Phe [K14231]
Swol_R0042: tRNA-Pro [K14232]
Swol_R0048: tRNA-Pro [K14232]
Swol_R0058: tRNA-Pro [K14232]
Swol_R0001: tRNA-Ser [K14233]
Swol_R0002: tRNA-Ser [K14233]
Swol_R0005: tRNA-Ser [K14233]
Swol_R0006: tRNA-Ser [K14233]
Swol_R0059: tRNA-Thr [K14234]
Swol_R0061: tRNA-Thr [K14234]
Swol_R0064: tRNA-Thr [K14234]
Swol_R0033: tRNA-Trp [K14235]
Swol_R0063: tRNA-Tyr [K14236]
Swol_R0029: tRNA-Val [K14237]
Swol_R0043: tRNA-Val [K14237]
Swol_R0066: tRNA-Val [K14237]
